Organism: Macaca mulatta

Ligands in cell-cell communication lists:
- NPY (Pro-neuropeptide Y): listed by ConnectomeDB2025; inferred from the human pair; PMID 15966750, 7592911
- PPY (Pancreatic polypeptide): listed by ConnectomeDB2025; inferred from the human pair; PMID 16807358, 7592911, 8643460
- PYY: listed by ConnectomeDB2025; inferred from the human pair; PMID 7592911

Receptor: LOC694492